Peptidoglycan biosynthesis in Candidatus Protochlamydia amoebophila UWE25

Class: Cell wall biogenesis. Proteins placed by automatic annotation (unreviewed entries).

Member: UDP-N-acetylmuramate dehydrogenase (EC 1.3.1.98). Genes: murB (PC_RS07770, A0A2P9HB05)
  UDP-N-acetyl-alpha-D-muramate + NADP(+) = UDP-N-acetyl-3-O-(1-carboxyvinyl)-alpha-D-glucosamine + NADPH + H(+) [RHEA:12248]
Member: glutamate racemase (EC 5.1.1.3). Genes: murI (PC_RS08885, A0A2P9HAD0)
  L-glutamate = D-glutamate [RHEA:12813]
Member: UDP-N-acetylmuramoyl-L-alanyl-D-glutamate--2,6-diaminopimelate ligase (EC 6.3.2.13). Genes: murE (PC_RS01520, Q6MEG1)
  UDP-N-acetyl-alpha-D-muramoyl-L-alanyl-D-glutamate + meso-2,6-diaminopimelate + ATP = UDP-N-acetyl-alpha-D-muramoyl-L-alanyl-gamma-D-glutamyl-meso-2,6-diaminopimelate + ADP + phosphate + H(+) [RHEA:23676]
Member: UDP-N-acetylmuramoyl-tripeptide--D-alanyl-D-alanine ligase (EC 6.3.2.10). Genes: murF (PC_RS06040, Q6MBS2)
  D-alanyl-D-alanine + UDP-N-acetyl-alpha-D-muramoyl-L-alanyl-gamma-D-glutamyl-meso-2,6-diaminopimelate + ATP = UDP-N-acetyl-alpha-D-muramoyl-L-alanyl-gamma-D-glutamyl-meso-2,6-diaminopimeloyl-D-alanyl-D-alanine + ADP + phosphate + H(+) [RHEA:28374]
Other members. Genes: PC_RS05615 (Q6MC10)
